Photosynthesis > photophosphorylation > photosystem II > photosynthetic acclimation > non-photochemical quenching (NPQ) > qE/qZ-type quenching > regulatory protein (FLAP1)
Oryza sativa Kitaake, MapMan bin assignment (PLAZA 5.0)

Identifier: 1.1.1.5.3.1.4
Parent bin: Photosynthesis > photophosphorylation > photosystem II > photosynthetic acclimation > non-photochemical quenching (NPQ) > qE/qZ-type quenching

Genes assigned to this bin (2):
- OsKitaake08g014200
- OsKitaake03g300800
